DNA damage response > nucleotide excision repair (NER) > multi-functional TFIIh complex > CAK kinase module > scaffolding subunit TFB3
Spirodela polyrhiza, MapMan bin assignment (MapMan store resource 545)

Identifier: 14.6.3.1.1
Parent bin: DNA damage response > nucleotide excision repair (NER) > multi-functional TFIIh complex > CAK kinase module

Genes assigned to this bin (1):
- spipo4g0027000
